Organism: Triticum aestivum
Source: MapMan bin assignment (PLAZA 5.0)

Atypical quiescin sulfhydryl oxidase (3):
LOC123144260, LOC123066780, LOC123182951

MapMan bin: Protein modification > cysteine disulfide formation > apoplast
Identifier: 18.12.4
Parent bin: Protein modification > cysteine disulfide formation
Child terms with annotated genes: Protein modification > cysteine disulfide formation > apoplast > atypical quiescin sulfhydryl oxidase (QSOX) (3)
